Bile acid biosynthesis in Ciconia maguari

Class: Lipid metabolism. Proteins placed by automatic annotation (unreviewed entries).

Other members. Genes: Cyp7a1 (CICMAG_R02449, A0A7L0ADI2)
